# TMEM41B
Organism: Homo sapiens

Predicted complexes listed under this subunit:
1. MFSD11, TMEM41B [hu.MAP3]
2. TMEM72, MFSD11, TMEM41B [hu.MAP3]
3. TMEM72, MFSD11, TMEM41B, LPCAT3 [hu.MAP3]
4. EI24, TM9SF1, B4GAT1, TMEM41B, HACD2 [hu.MAP2]